Organism: Marinomonas profundimaris. Proteins placed by automatic annotation (unreviewed entries).

Member: aconitate hydratase (EC 4.2.1.3); 2-methylcitrate dehydratase (EC 4.2.1.79). Genes: prpD (D104_12535, W1RQ62)
  citrate = D-threo-isocitrate [RHEA:10336]
  (2S,3S)-2-methylcitrate = 2-methyl-cis-aconitate + H2O [RHEA:17725]
Member: methylisocitrate lyase (EC 4.1.3.30). Genes: prpB (D104_12525, W1RU43)
  (2S,3R)-3-hydroxybutane-1,2,3-tricarboxylate = pyruvate + succinate [RHEA:16809]

Pathway: propanoate degradation (organic acid metabolism) in Marinomonas profundimaris.
